L-methionine biosynthesis via salvage pathway in Rhodovulum kholense

Class: Amino-acid biosynthesis. Proteins placed by automatic annotation (unreviewed entries).

Sub-pathway: S-methyl-5-thio-alpha-D-ribose 1-phosphate from S-methyl-5'-thioadenosine (phosphorylase route)
Step 1 of 1: S-methyl-5'-thioadenosine phosphorylase (EC 2.4.2.28). Genes: mtnP (C8N38_10344, A0A8E2VME7)
  S-methyl-5'-thioadenosine + phosphate = 5-(methylsulfanyl)-alpha-D-ribose 1-phosphate + adenine [RHEA:11852]

Sub-pathway: L-methionine from S-methyl-5-thio-alpha-D-ribose 1-phosphate
Step 1 of 6: S-methyl-5-thioribose-1-phosphate isomerase (EC 5.3.1.23). Genes: mtnA (C8N38_101516, A0A8E2VN88)
  5-(methylsulfanyl)-alpha-D-ribose 1-phosphate = 5-(methylsulfanyl)-D-ribulose 1-phosphate [RHEA:19989]
  5-deoxy-alpha-D-ribose 1-phosphate = 5-deoxy-D-ribulose 1-phosphate [RHEA:61296]
